# Valine, leucine and isoleucine biosynthesis - Halococcoides cellulosivorans
KEGG pathway harc00290
Organism: Halococcoides cellulosivorans (Prokaryotes > Archaea > Methanobacteriota > Halococcoides)
Derived from the reference map by orthology, which does not show that the pathway is active here.
Class: Metabolism > Amino acid metabolism

[Valine/isoleucine biosynthesis, pyruvate => valine / 2-oxobutanoate => isoleucine (module M00019, complete in this genome)]
(1) Pyruvate => (S)-2-Acetolactate. (S)-2-Acetolactate + CO2 <=> 2 Pyruvate (R00226, EC 2.2.1.6). Catalysed by acetolactate synthase I/II/III large subunit: ilvB (HARCEL1_01305); acetolactate synthase I/III small subunit: HARCEL1_01300.
(2) (S)-2-Acetolactate <=> 3-Hydroxy-3-methyl-2-oxobutanoic acid (R05071, EC 1.1.1.86). Catalysed by ketol-acid reductoisomerase: HARCEL1_01295.
(3) 3-Hydroxy-3-methyl-2-oxobutanoic acid <=> (R)-2,3-Dihydroxy-3-methylbutanoate. (R)-2,3-Dihydroxy-3-methylbutanoate + NADP+ <=> 3-Hydroxy-3-methyl-2-oxobutanoic acid + NADPH + H+ (R04440, EC 1.1.1.86). Catalysed by ketol-acid reductoisomerase: HARCEL1_01295.
Alternative to steps 2-3: (S)-2-Acetolactate => (R)-2,3-Dihydroxy-3-methylbutanoate. (R)-2,3-Dihydroxy-3-methylbutanoate + NADP+ <=> (S)-2-Acetolactate + NADPH + H+ (R04439, EC 1.1.1.86). Catalysed by ketol-acid reductoisomerase: HARCEL1_01295.
(4) (R)-2,3-Dihydroxy-3-methylbutanoate => 3-Methyl-2-oxobutanoic acid. (R)-2,3-Dihydroxy-3-methylbutanoate <=> 3-Methyl-2-oxobutanoic acid + H2O (R04441, EC 4.2.1.9). Catalysed by dihydroxy-acid dehydratase: ilvD (HARCEL1_04610), ilvD (HARCEL1_07935).
(5) 3-Methyl-2-oxobutanoic acid => L-Valine. L-Valine + 2-Oxoglutarate <=> 3-Methyl-2-oxobutanoic acid + L-Glutamate (R01214, EC 2.6.1.42). Catalysed by branched-chain amino acid aminotransferase: HARCEL1_01945, HARCEL1_03630.
(6) New starting compound: 2-Oxobutanoate => (S)-2-Aceto-2-hydroxybutanoate. Pyruvate + 2-Oxobutanoate <=> (S)-2-Aceto-2-hydroxybutanoate + CO2 (R08648, EC 2.2.1.6). Catalysed by acetolactate synthase I/II/III large subunit: ilvB; acetolactate synthase I/III small subunit: HARCEL1_01300.
(7) (S)-2-Aceto-2-hydroxybutanoate <=> (R)-3-Hydroxy-3-methyl-2-oxopentanoate (R05069, EC 1.1.1.86). Catalysed by ketol-acid reductoisomerase: HARCEL1_01295.
(8) (R)-3-Hydroxy-3-methyl-2-oxopentanoate <=> (R)-2,3-Dihydroxy-3-methylpentanoate. (R)-2,3-Dihydroxy-3-methylpentanoate + NADP+ <=> (R)-3-Hydroxy-3-methyl-2-oxopentanoate + NADPH + H+ (R05068, EC 1.1.1.86). Catalysed by ketol-acid reductoisomerase: HARCEL1_01295.
(9) (R)-2,3-Dihydroxy-3-methylpentanoate => (S)-3-Methyl-2-oxopentanoic acid. (R)-2,3-Dihydroxy-3-methylpentanoate <=> (S)-3-Methyl-2-oxopentanoic acid + H2O (R05070, EC 4.2.1.9). Catalysed by dihydroxy-acid dehydratase: ilvD.
(10) (S)-3-Methyl-2-oxopentanoic acid => L-Isoleucine. L-Isoleucine + 2-Oxoglutarate <=> (S)-3-Methyl-2-oxopentanoic acid + L-Glutamate (R02199, EC 2.6.1.42). Catalysed by branched-chain amino acid aminotransferase: HARCEL1_01945, HARCEL1_03630.

[Isoleucine biosynthesis, pyruvate => 2-oxobutanoate (module M00535, complete in this genome)]
(1) Pyruvate => (R)-2-Methylmalate. Acetyl-CoA + Pyruvate + H2O <=> (R)-2-Methylmalate + CoA (R07399, EC 2.3.3.21). Catalysed by (R)-citramalate synthase: HARCEL1_04275.
(2) (R)-2-Methylmalate => 2-Methylmaleate. (R)-2-Methylmalate <=> 2-Methylmaleate + H2O (R03896, EC 4.2.1.35). Catalysed by 3-isopropylmalate/(R)-2-methylmalate dehydratase large subunit: leuC (HARCEL1_01290); 3-isopropylmalate/(R)-2-methylmalate dehydratase small subunit: leuD (HARCEL1_01285).
(3) 2-Methylmaleate => D-erythro-3-Methylmalate. 2-Methylmaleate + H2O <=> D-erythro-3-Methylmalate (R03898, EC 4.2.1.35). Catalysed by 3-isopropylmalate/(R)-2-methylmalate dehydratase large subunit: leuC; 3-isopropylmalate/(R)-2-methylmalate dehydratase small subunit: leuD.
(4) D-erythro-3-Methylmalate => 2-Oxobutanoate. 2-Oxobutanoate + CO2 + NADH + H+ <=> D-erythro-3-Methylmalate + NAD+ (R00994, EC 1.1.1.85). Catalysed by 3-isopropylmalate dehydrogenase: HARCEL1_08685.

[Leucine biosynthesis, 2-oxoisovalerate => 2-oxoisocaproate (module M00432, complete in this genome)]
(1) 3-Methyl-2-oxobutanoic acid + Acetyl-CoA => alpha-Isopropylmalate. alpha-Isopropylmalate + CoA <=> Acetyl-CoA + 3-Methyl-2-oxobutanoic acid + H2O (R01213, EC 2.3.3.13). Catalysed by 2-isopropylmalate synthase: HARCEL1_01310.
(2) alpha-Isopropylmalate <=> (2R,3S)-3-Isopropylmalate. alpha-Isopropylmalate <=> 2-Isopropylmaleate + H2O (R03968, EC 4.2.1.33). Catalysed by 3-isopropylmalate/(R)-2-methylmalate dehydratase large subunit: leuC; 3-isopropylmalate/(R)-2-methylmalate dehydratase small subunit: leuD. Then: (2R,3S)-3-Isopropylmalate <=> 2-Isopropylmaleate + H2O (R04001, EC 4.2.1.33). Catalysed by 3-isopropylmalate/(R)-2-methylmalate dehydratase large subunit: leuC; 3-isopropylmalate/(R)-2-methylmalate dehydratase small subunit: leuD.
(3) (2R,3S)-3-Isopropylmalate => 4-Methyl-2-oxopentanoate. (2R,3S)-3-Isopropylmalate + NAD+ <=> (2S)-2-Isopropyl-3-oxosuccinate + NADH + H+ (R04426, EC 1.1.1.85). Catalysed by 3-isopropylmalate dehydrogenase: HARCEL1_08685. Then: 4-Methyl-2-oxopentanoate + CO2 <=> (2S)-2-Isopropyl-3-oxosuccinate (R01652). Non-enzymatic.

[Further reactions]
L-Leucine <=> 4-Methyl-2-oxopentanoate. L-Leucine + 2-Oxoglutarate <=> 4-Methyl-2-oxopentanoate + L-Glutamate (R01090, EC 2.6.1.42). Catalysed by branched-chain amino acid aminotransferase: HARCEL1_01945, HARCEL1_03630.

[Modules complete in this genome]
Valine/isoleucine biosynthesis, pyruvate => valine / 2-oxobutanoate => isoleucine (M00019)
Isoleucine biosynthesis, pyruvate => 2-oxobutanoate (M00535)
Leucine biosynthesis, 2-oxoisovalerate => 2-oxoisocaproate (M00432)
